One subsystem of 2016507.3 (emmamglass/ProbioticsAndWomensHealth), a genome-scale metabolic model of Enemella dayhoffiae: 17 reactions and 11 genes.
The model file names no subsystems; reactions are grouped by the subsystem or pathway that their identifiers have in BiGG, VMH, KEGG or MetaCyc, so a group may be only a fragment of its pathway.
Gene identifiers with a prefix, such as arz:AUT26_09825, appear to be sequence matches in KEGG and can belong to other species.

reaction | equation | compartment | EC | gene rule | PMID
(S)-2-acetolactate pyruvate-lyase (carboxylating) | 2 Pyruvate + H+ -> CO2 + (2S)-2-hydroxy-2-methyl-3-oxobutanoate | cytosol | 2.2.1.6, 4.1.3.18 | arz:AUT26_09825 or mph:MLP_18010 or mik:FOE78_16190 | -
(R)-2,3-Dihydroxy-3-methylbutanoate:NADP+ oxidoreductase (isomerizing) | NADPH + H+ + (2S)-2-hydroxy-2-methyl-3-oxobutanoate <-> (2R)-2,3-dihydroxy-3-methylbutanoate + NADP | cytosol | 1.1.1.86 | mik:FOE78_16185 | -
(R)-2,3-Dihydroxy-3-methylbutanoate hydro-lyase | (2R)-2,3-dihydroxy-3-methylbutanoate -> H2O + 3-Methyl-2-oxobutanoate | cytosol | 4.2.1.9 | bcv:Bcav_1404 | -
2-Isopropylmalate Synthase | H2O + Acetyl-CoA + 3-Methyl-2-oxobutanoate -> 2-Isopropylmalate + CoA + H+ | cytosol | 2.3.3.13, 4.1.3.12 | prv:G7070_00450 or micg:GJV80_10090 | -
Isopropylmalate Isomerase | 2-Isopropylmalate <-> H2O + 2-Isopropylmaleate | cytosol | 4.2.1.33 | rain:Rai3103_15645 or mph:MLP_20840 | -
Isopropylmalate Isomerase | 3-Isopropylmalate <-> 2-Isopropylmaleate + H2O | cytosol | 4.2.1.33 | rain:Rai3103_15645 or mph:MLP_20840 | -
Valine--Pyruvate Aminotransferase | Pyruvate + L-Valine <-> L-Alanine + 3-Methyl-2-oxobutanoate | cytosol | 2.6.1.66 | jme:EEW87_001840 | -
(S)-2-Acetolactate methylmutase | (2S)-2-hydroxy-2-methyl-3-oxobutanoate <-> 2-Oxo-3-hydroxyisovalerate | cytosol | 1.1.1.86, 5.4.99.3 | mik:FOE78_16185 | -
(R)-2,3-Dihydroxy-3-methylbutanoate:NADP+ oxidoreductase | NADP + 2,3-Dihydroxy-isovalerate <-> NADPH + H+ + 2-Oxo-3-hydroxyisovalerate | cytosol | 1.1.1.86 | mik:FOE78_16185 | -
(R)-2,3-Dihydroxy-3-methylpentanoate:NADP+ oxidoreductase | 2,3-Dihydroxy-3-methylvalerate + NADP <-> NADPH + H+ + (R)-3-Hydroxy-3-methyl-2-oxopentanoate | cytosol | 1.1.1.86 | mik:FOE78_16185 | -
(S)-2-Aceto-2-hydroxybutanoate:NADP+ oxidoreductase (isomerizing) | 2-Aceto-2-hydroxybutanoate <-> (R)-3-Hydroxy-3-methyl-2-oxopentanoate | cytosol | 1.1.1.86, 5.4.99.3 | mik:FOE78_16185 | -
(R)-2-Methylmalate Hydro-Lyase | D-Citramalate <-> H2O + Citraconate | cytosol | 4.2.1.35 | rain:Rai3103_15645 or mph:MLP_20840 | -
2-methylmaleate hydratase | Citraconate + H2O <-> D-erythro-3-Methylmalate | cytosol | - | rain:Rai3103_15645 or mph:MLP_20840 | -
(2R,3S)-3-methylmalate:NAD+ oxidoreductase | NAD + D-erythro-3-Methylmalate -> NADH + CO2 + 2-Oxobutyrate | cytosol | 1.1.1.85 | rain:Rai3103_15750 | -
Acetolactate Synthase | Pyruvate + H+ + 2-Oxobutyrate <-> CO2 + 2-Aceto-2-hydroxybutanoate | cytosol | 2.2.1.6 | arz:AUT26_09825 or mph:MLP_18010 or mik:FOE78_16190 | -
Dihydroxy-Acid Dehydratase | 2,3-Dihydroxy-3-methylvalerate -> H2O + 3MOP | cytosol | 4.2.1.9 | bcv:Bcav_1404 | -
(2R,3S)-3-isopropylmalate:NAD+ oxidoreductase | NAD + 3-Isopropylmalate <-> 2-isopropyl-3-oxosuccinate + NADH + H+ | cytosol | 1.1.1.85 | rain:Rai3103_15750 | -

Subsystem: Valine, leucine and isoleucine biosynthesis